A KEGG organism pathway
Organism: Pseudorhizobium flavum (Prokaryotes > Bacteria > Alphaproteobacteria > Pseudorhizobium)
Genes are placed on KEGG's reference pathway by orthology. The organism may not use every step.
Only part of this genome's gene assignments is listed here.

[Reaction sequence 1 (genes listed for only part of it)]
(1) Malonyl-[acyl-carrier protein] => Malonyl-[acp] methyl ester. Reaction R09543.
(2) Malonyl-[acp] methyl ester => 3-Ketoglutaryl-[acp] methyl ester. Malonyl-[acp] methyl ester + Malonyl-[acyl-carrier protein] <=> 3-Ketoglutaryl-[acp] methyl ester + CO2 + Acyl-carrier protein (R10115, EC 2.3.1.179, 2.3.1.41). Catalysed by 3-oxoacyl-[acyl-carrier-protein] synthase I: RFYW14_03994; 3-oxoacyl-[acyl-carrier-protein] synthase II: RFYW14_01295, RFYW14_02057, RFYW14_02058.
(3) 3-Ketoglutaryl-[acp] methyl ester => 3-Hydroxyglutaryl-[acp] methyl ester. 3-Ketoglutaryl-[acp] methyl ester + NADPH + H+ <=> 3-Hydroxyglutaryl-[acp] methyl ester + NADP+ (R10116, EC 1.1.1.100). Catalysed by 3-oxoacyl-[acyl-carrier protein] reductase: RFYW14_00150, RFYW14_00904, RFYW14_01128, RFYW14_01293, RFYW14_02881.
(4) 3-Hydroxyglutaryl-[acp] methyl ester => Enoylglutaryl-[acp] methyl ester. 3-Hydroxyglutaryl-[acp] methyl ester <=> Enoylglutaryl-[acp] methyl ester + H2O (R10117, EC 4.2.1.59). Catalysed by 3-hydroxyacyl-[acyl-carrier-protein] dehydratase: RFYW14_01665, RFYW14_02059.
(5) Enoylglutaryl-[acp] methyl ester => Glutaryl-[acp] methyl ester. Enoylglutaryl-[acp] methyl ester + NADPH + H+ <=> Glutaryl-[acp] methyl ester + NADP+ (R10118, EC 1.3.1.10). Catalysed by enoyl-[acyl-carrier protein] reductase I: RFYW14_00801, RFYW14_03993.
(6) Glutaryl-[acp] methyl ester => 3-Ketopimeloyl-[acp] methyl ester. Glutaryl-[acp] methyl ester + Malonyl-[acyl-carrier protein] <=> 3-Ketopimeloyl-[acp] methyl ester + CO2 + Acyl-carrier protein (R10119, EC 2.3.1.179, 2.3.1.41). Catalysed by 3-oxoacyl-[acyl-carrier-protein] synthase I: RFYW14_03994; 3-oxoacyl-[acyl-carrier-protein] synthase II: RFYW14_01295, RFYW14_02057, RFYW14_02058.
(7) 3-Ketopimeloyl-[acp] methyl ester => 3-Hydroxypimeloyl-[acp] methyl ester. 3-Ketopimeloyl-[acp] methyl ester + NADPH + H+ <=> 3-Hydroxypimeloyl-[acp] methyl ester + NADP+ (R10120, EC 1.1.1.100). Catalysed by 3-oxoacyl-[acyl-carrier protein] reductase: RFYW14_00150, RFYW14_00904, RFYW14_01128, RFYW14_01293, RFYW14_02881.
(8) 3-Hydroxypimeloyl-[acp] methyl ester => Enoylpimeloyl-[acp] methyl ester. 3-Hydroxypimeloyl-[acp] methyl ester <=> Enoylpimeloyl-[acp] methyl ester + H2O (R10121, EC 4.2.1.59). Catalysed by 3-hydroxyacyl-[acyl-carrier-protein] dehydratase: RFYW14_01665, RFYW14_02059.
(9) Enoylpimeloyl-[acp] methyl ester => Pimeloyl-[acyl-carrier protein] methyl ester. Enoylpimeloyl-[acp] methyl ester + NADPH + H+ <=> Pimeloyl-[acyl-carrier protein] methyl ester + NADP+ (R10122, EC 1.3.1.10). Catalysed by enoyl-[acyl-carrier protein] reductase I: RFYW14_00801, RFYW14_03993.
(10) Pimeloyl-[acyl-carrier protein] methyl ester => Pimeloyl-[acyl-carrier protein]. Reaction R09725.

[Further reactions]
* Biotin => Biotinyl-5'-AMP. ATP + Biotin <=> Diphosphate + Biotinyl-5'-AMP (R01074, EC 6.3.4.15). Catalysed by BirA family transcriptional regulator, biotin operon repressor / biotin---[acetyl-CoA-carboxylase] ligase: RFYW14_01448.
* Biotinyl-5'-AMP => Holo-[carboxylase]. Biotinyl-5'-AMP + Apo-[carboxylase] <=> AMP + Holo-[carboxylase] (R05145, EC 6.3.4.15). Catalysed by BirA family transcriptional regulator, biotin operon repressor / biotin---[acetyl-CoA-carboxylase] ligase: RFYW14_01448.

Name of this pathway: Biotin metabolism - Pseudorhizobium flavum
KEGG pathway rfv00780
Class: Metabolism > Metabolism of cofactors and vitamins
